MapMan bin: Protein biosynthesis > translation elongation > eEF2 mRNA-translocation factor activity > mRNA-translocation factor (eEF2)
Species: Phyllostachys edulis
Database: MapMan bin assignment (PLAZA 5.0)
Identifier: 17.5.2.1
Parent bin: Protein biosynthesis > translation elongation > eEF2 mRNA-translocation factor activity

Genes assigned to this bin (5):
PH02Gene13633, PH02Gene30941, PH02Gene36941, PH02Gene42820, PH02Gene47194
